# Streptomycin biosynthesis - Treponema socranskii subsp. buccale
KEGG pathway tsk00521
Organism: Treponema socranskii subsp. buccale (Prokaryotes > Bacteria > Spirochaetota > Treponema)
Projected from a reference pathway through KEGG orthologs, so not all of it need apply to this organism.
Class: Metabolism > Biosynthesis of other secondary metabolites

dTDP-L-Rha biosynthesis, Glc-1P => dTDP-L-Rha (module M00793, complete in this genome)
1) D-Glucose 1-phosphate => dTDP-glucose. dTTP + D-Glucose 1-phosphate <=> Diphosphate + dTDP-glucose (R02328, EC 2.7.7.24). Catalysed by glucose-1-phosphate thymidylyltransferase: rfbA (HRI97_12060).
2) dTDP-glucose => dTDP-4-oxo-6-deoxy-D-glucose. dTDP-glucose <=> dTDP-4-oxo-6-deoxy-D-glucose + H2O (R06513, EC 4.2.1.46). Catalysed by dTDP-glucose 4,6-dehydratase: rfbB (HRI97_12070).
3) dTDP-4-oxo-6-deoxy-D-glucose <=> dTDP-4-dehydro-beta-L-rhamnose (R06514, EC 5.1.3.13). Catalysed by dTDP-4-dehydrorhamnose 3,5-epimerase: rfbC (HRI97_12065).
4) dTDP-4-dehydro-beta-L-rhamnose => dTDP-L-rhamnose. dTDP-L-rhamnose + NADP+ <=> dTDP-4-dehydro-beta-L-rhamnose + NADPH + H+ (R02777, EC 1.1.1.133). Catalysed by dTDP-4-dehydrorhamnose reductase: rfbD (HRI97_05725).

Further reactions
D-Glucose 1-phosphate <=> D-Glucose 6-phosphate (R08639, EC 5.4.2.2). Catalysed by phosphoglucomutase: HRI97_06520, HRI97_06525.
D-Glucose => D-Glucose 6-phosphate. ATP + D-Glucose <=> ADP + D-Glucose 6-phosphate (R00299, EC 2.7.1.1). Catalysed by hexokinase: HRI97_02590.

Modules complete in this genome
dTDP-L-Rha biosynthesis, Glc-1P => dTDP-L-Rha (M00793)
